Selenocysteinyl-tRNA(Sec) biosynthesis in Labedella populi

Class: Aminoacyl-tRNA biosynthesis. Proteins placed by automatic annotation (unreviewed entries).

Sub-pathway: L-seryl-tRNA(Sec) from L-serine and tRNA(Sec)
Step 1 of 1: serine--tRNA ligase (EC 6.1.1.11). Genes: serS (ELQ92_02465, A0A444QF36)
  tRNA(Ser) + L-serine + ATP = L-seryl-tRNA(Ser) + AMP + diphosphate + H(+) [RHEA:12292]
  tRNA(Sec) + L-serine + ATP = L-seryl-tRNA(Sec) + AMP + diphosphate + H(+) [RHEA:42580]
